Organism: Mus musculus
EC: 2.3.1.65; 3.1.2.2

Function
Involved in bile acid metabolism. In liver hepatocytes catalyzes the second step in the conjugation of C24 bile acids (choloneates) to taurine before excretion into bile canaliculi. The major components of bile are cholic acid and chenodeoxycholic acid. In a first step the bile acids are converted to an acyl-CoA thioester, either in peroxisomes (primary bile acids deriving from the cholesterol pathway), or cytoplasmic at the endoplasmic reticulum (secondary bile acids). May catalyze the conjugation of primary or secondary bile acids, or both. The conjugation increases the detergent properties of bile acids in the intestine, which facilitates lipid and fat-soluble vitamin absorption. In turn, bile acids are deconjugated by bacteria in the intestine and are recycled back to the liver for reconjugation (secondary bile acids). May also act as an acyl-CoA thioesterase that regulates intracellular levels of free fatty acids. In vitro, catalyzes the hydrolysis of long- and very long-chain saturated acyl-CoAs to the free fatty acid and coenzyme A (CoASH), and conjugates glycine to these acyl-CoAs.

Reactions catalysed
Chenodeoxycholoyl-CoA + Taurine => Taurochenodesoxycholic acid
Chenodeoxycholoyl-CoA + Glycine => Chenodeoxycholic acid glycine conjugate + Glycocholic acid
Choloyl-CoA + Taurine => Taurocholic acid + Coenzyme A
Choloyl-CoA + Glycine => Glycocholic acid + Coenzyme A

Enzyme or complex: Bile acid-CoA:amino acid N-acyltransferase (Baat, UniProt Q91X34)